One subsystem of EMBL GEMs Mycobacterium gordonae DSM 44160, a genome-scale metabolic model of Mycobacterium gordonae DSM 44160: 23 reactions and 34 genes.
The model file names no subsystems; reactions are grouped by the subsystem or pathway that their identifiers have in BiGG, VMH, KEGG or MetaCyc, so a group may be only a fragment of its pathway.

1. Cytochrome oxidase bd (ubiquinol-8: 2 protons)
   2 H+ [cytosol] + 0.5 O2 [cytosol] + Ubiquinol-8 [cytosol] -> H2O [cytosol] + Ubiquinone-8 [cytosol] + 2 H+ [extracellular space]
   Genes: WP_065133462.1 and WP_065133463.1 and WP_065133464.1 and WP_083271386.1

2. Glucose dehydrogenase (ubiquinone-8 as acceptor) (periplasm)
   Ubiquinone-8 [cytosol] + D-Glucose [periplasm] + H2O [periplasm] -> Ubiquinol-8 [cytosol] + D-Gluconate [periplasm] + H+ [periplasm]
   Genes: WP_065134446.1

3. Hydrogenase (ubiquinone-8: 2 protons)
   2 H+ [cytosol] + H2 [cytosol] + Ubiquinone-8 [cytosol] -> Ubiquinol-8 [cytosol] + 2 H+ [extracellular space]
   Genes: WP_065132743.1 and WP_065134983.1

4. Hydrogenase (ubiquinone-8: 2 protons) (periplasm)
   2 H+ [cytosol] + H2 [cytosol] + Ubiquinone-8 [cytosol] -> Ubiquinol-8 [cytosol] + 2 H+ [periplasm]
   Genes: WP_065132743.1 and WP_065134983.1

5. Hydrogenase (menaquinone8: 2 protons) (periplasm)
   2 H+ [cytosol] + H2 [cytosol] + Menaquinone 8 [cytosol] -> Menaquinol 8 [cytosol] + 2 H+ [periplasm]
   Genes: WP_065132743.1 and WP_065134983.1

6. Hydrogenase (Demethylmenaquinone-8: 2 protons), EC 1.18.99.1
   2-Demethylmenaquinone 8 [cytosol] + 2 H+ [cytosol] + H2 [cytosol] -> 2-Demethylmenaquinol 8 [cytosol] + 2 H+ [extracellular space]
   Genes: WP_065132743.1 and WP_065134983.1

7. Hydrogenase (Demethylmenaquinone-8: 2 protons) (periplasm), EC 1.18.99.1
   2-Demethylmenaquinone 8 [cytosol] + 2 H+ [cytosol] + H2 [cytosol] -> 2-Demethylmenaquinol 8 [cytosol] + 2 H+ [periplasm]
   Genes: WP_065132743.1 and WP_065134983.1

8. L-Lactate dehydrogenase (ubiquinone), EC 1.1.2.3
   L-Lactate + Ubiquinone-8 -> Pyruvate + Ubiquinol-8  (cytosol)
   Genes: WP_069434645.1 or WP_085087502.1 or WP_085088313.1

9. Pyruvate oxidase
   H2O + Pyruvate + Ubiquinone-8 -> Acetate + CO2 + Ubiquinol-8  (cytosol)
   Genes: WP_069435248.1

10. L-Lactate dehydrogenase (menaquinone), EC 1.1.2.3
   L-Lactate + Menaquinone 8 -> Menaquinol 8 + Pyruvate  (cytosol)
   Genes: WP_069434645.1 or WP_085087502.1 or WP_085088313.1

11. NADH dehydrogenase (menaquinone-8 & 0 protons)
   H+ + Menaquinone 8 + NADH -> Menaquinol 8 + NAD+  (cytosol)
   Genes: WP_065133183.1 or WP_065136931.1 or WP_069432614.1

12. NADH dehydrogenase (ubiquinone-8 )
   H+ + NADH + Ubiquinone-8 -> NAD+ + Ubiquinol-8  (cytosol)
   Genes: WP_065133183.1 or WP_065136931.1

13. NADH dehydrogenase (demethylmenaquinone-8 & 0 protons)
   2-Demethylmenaquinone 8 + H+ + NADH -> 2-Demethylmenaquinol 8 + NAD+  (cytosol)
   Genes: WP_065133183.1 or WP_065136931.1

14. NADPH Quinone Reductase (Ubiquinone-8)
   H+ + NADPH + Ubiquinone-8 -> NADP+ + Ubiquinol-8  (cytosol)
   Genes: WP_069435020.1

15. NADPH Quinone Reductase (Menaquinone-8)
   H+ + Menaquinone 8 + NADPH -> Menaquinol 8 + NADP+  (cytosol)
   Genes: WP_069432614.1

16. NAD transhydrogenase, EC 1.6.1.3
   NAD+ + NADPH -> NADH + NADP+  (cytosol)
   Genes: WP_065134403.1 or (WP_065137469.1 and WP_069432667.1)

17. Nitrite Reductase (NADH), EC 1.7.1.4
   5 H+ + 3 NADH + Nitrite -> 2 H2O + 3 NAD+ + Ammonium  (cytosol)
   Genes: (WP_085087534.1 and WP_085087537.1) or (WP_065136766.1 and WP_069434940.1 and WP_083271360.1)

18. QRr
   H+ + NADPH + Ubiquinone -> NADP+ + Ubiquinol  (cytosol)
   Genes: WP_065137690.1

19. NAD(P) transhydrogenase, EC 1.6.1.1
   NADH [cytosol] + NADP+ [cytosol] + 2 H+ [extracellular space] -> 2 H+ [cytosol] + NAD+ [cytosol] + NADPH [cytosol]
   Genes: WP_065137469.1 and WP_069432667.1

20. NAD(P) transhydrogenase (periplasm), EC 1.6.1.1
   NADH [cytosol] + NADP+ [cytosol] + 2 H+ [periplasm] -> 2 H+ [cytosol] + NAD+ [cytosol] + NADPH [cytosol]
   Genes: WP_065137469.1 and WP_069432667.1

21. Thioredoxin reductase (NADPH), EC 1.8.1.9
   H+ + NADPH + Oxidized thioredoxin -> NADP+ + Reduced thioredoxin  (cytosol)
   Genes: WP_055576961.1 or WP_055576962.1 or WP_065135504.1

22. CYO1a
   2 H+ [cytosol] + 2 Ferricytochrome c [cytosol] + Ubiquinol [cytosol] -> 2 H+ [extracellular space] + 2 Ferrocytochrome c C42H53FeN8O6S2 [cytosol] + Ubiquinone [cytosol]
   Genes: WP_065133962.1 and WP_065133963.1 and WP_069435529.1

23. CYO1b
   0.5 O2 + 2 Ferrocytochrome c C42H53FeN8O6S2 -> H2O + 2 Ferricytochrome c  (cytosol)
   Genes: WP_065045069.1 and WP_065132679.1 and WP_065135060.1 and WP_082986272.1

Genes: WP_065133962.1, WP_065133963.1, WP_069435529.1, WP_065045069.1, WP_065132679.1, WP_065135060.1, WP_082986272.1, WP_065133462.1, WP_065133463.1, WP_065133464.1, WP_083271386.1, WP_065134446.1, WP_065132743.1, WP_065134983.1, WP_069434645.1, WP_085087502.1, WP_085088313.1, WP_065133183.1, WP_065136931.1, WP_069432614.1, WP_069435020.1, WP_065134403.1, WP_065137469.1, WP_069432667.1, WP_085087534.1, WP_085087537.1, WP_065136766.1, WP_069434940.1, WP_083271360.1, WP_069435248.1, WP_065137690.1, WP_055576961.1, WP_055576962.1, WP_065135504.1

Subsystem: Oxidative Phosphorylation